One subsystem of EMBL GEMs Mycobacterium phlei CCUG 21000, a genome-scale metabolic model of Mycobacterium phlei CCUG 21000: 17 reactions and 18 genes.
The model file names no subsystems; reactions are grouped by the subsystem or pathway that their identifiers have in BiGG, VMH, KEGG or MetaCyc, so a group may be only a fragment of its pathway.

- H2O + (S)-3-Hydroxyisobutyryl-CoA → CoA + H+ + 3-Hydroxy-2-methylpropanoate in the cytosol. 3-hydroxyisobutyryl-CoA hydrolase (EC 3.1.2.4), no gene assigned.
- NAD+ + 3-Hydroxy-2-methylpropanoate → H+ + NADH + (S)-Methylmalonate semialdehyde in the cytosol. 3-hydroxyisobutyrate dehydrogenase (EC 1.1.1.35), encoded by mmsB [WP_003886914_1] or WP_061482555.1.
- H+ + 2 Pyruvate → (S)-2-Acetolactate + CO2 in the cytosol. Acetolactate synthase (EC 2.2.1.6), encoded by DYB71_RS04260 [WP_003890109_1] or DYB71_RS12645 [WP_061481330_1] or (ilvN [WP_003889211_1] and DYB71_RS10165 [WP_061481722_1]).
- O2 + 2 Isobutyryl-CoA → 2 H2O + 2 2-Methylprop-2-enoyl-CoA in the cytosol. Acyl CoA dehydrogenase  isobutyryl CoA (EC 1.3.99.2), encoded by DYB71_RS04545 [WP_003890055_1] or DYB71_RS17890 [WP_003890552_1].
- (R)-2,3-Dihydroxy-3-methylbutanoate → 3-Methyl-2-oxobutanoate + H2O in the cytosol. Dihydroxy-acid dehydratase (2,3-dihydroxy-3-methylbutanoate) (EC 4.2.1.9), encoded by ilvD [WP_003888225_1] or DYB71_RS19980 [WP_003888941_1] or ilvD [WP_003889704_1] or ilvD [WP_061480912_1].
- 3-Methyl-2-oxobutanoate + Acetyl-CoA + H2O → 3-Carboxy-3-hydroxy-4-methylpentanoate + CoA + H+ in the cytosol. 2-isopropylmalate synthase (EC 2.3.3.13), encoded by leuA [WP_061481404_1].
- 2-Isopropylmaleate + H2O ⇌ 3-Carboxy-3-hydroxy-4-methylpentanoate in the cytosol. 2-isopropylmalate hydratase (EC 4.2.1.33), encoded by leuC [WP_040634878_1] and leuD [WP_061481730_1].
- 2-Oxoglutarate + L-Valine ⇌ 3-Methyl-2-oxobutanoate + L-Glutamate in the cytosol. Valine transaminase (EC 2.6.1.6), encoded by DYB71_RS16305 [WP_003888301_1].
- 2-Oxoglutarate + L-Isoleucine ⇌ (S)-3-Methyl-2-oxopentanoate + L-Glutamate in the cytosol. Isoleucine transaminase (EC 2.6.1.42), encoded by DYB71_RS16305 [WP_003888301_1].
- 2-Oxoglutarate + L-Leucine ⇌ 4-Methyl-2-oxopentanoate + L-Glutamate in the cytosol. Leucine transaminase (EC 2.6.1.67), encoded by DYB71_RS16305 [WP_003888301_1].
- 3-Carboxy-2-hydroxy-4-methylpentanoate + NAD+ → 3-Carboxy-4-methyl-2-oxopentanoate + H+ + NADH in the cytosol. 3-isopropylmalate dehydrogenase (EC 1.1.1.85), encoded by DYB71_RS10245 [WP_061481729_1].
- 3-Carboxy-4-methyl-2-oxopentanoate + H+ → 4-Methyl-2-oxopentanoate + CO2 in the cytosol. 2-Oxo-4-methyl-3-carboxypentanoate decarboxylation (EC 1.1.1.85), spontaneous (no gene).
- 3-Carboxy-2-hydroxy-4-methylpentanoate ⇌ 2-Isopropylmaleate + H2O in the cytosol. 3-isopropylmalate dehydratase (EC 4.2.1.33), encoded by leuC [WP_040634878_1] and leuD [WP_061481730_1].
- L-Threonine → 2-Oxobutanoate + Ammonium in the cytosol. L-threonine deaminase (EC 4.3.1.19), encoded by DYB71_RS12180 [WP_061481917_1] or ilvA [WP_061482655_1].
- 2-Oxobutanoate + H+ + Pyruvate → (S)-2-Aceto-2-hydroxybutanoate + CO2 in the cytosol. 2-aceto-2-hydroxybutanoate synthase (EC 2.2.1.6), encoded by DYB71_RS04260 [WP_003890109_1].
- (S)-2-Aceto-2-hydroxybutanoate + H+ + NADPH ⇌ (R)-2,3-Dihydroxy-3-methylpentanoate + NADP+ in the cytosol. Ketol-acid reductoisomerase (2-Acetolactate) (EC 1.1.1.86), encoded by WP_003889212.1.
- (R)-2,3-Dihydroxy-3-methylpentanoate → (S)-3-Methyl-2-oxopentanoate + H2O in the cytosol. Dihydroxy-acid dehydratase (2,3-dihydroxy-3-methylpentanoate) (EC 4.2.1.9), encoded by ilvD [WP_003888225_1] or DYB71_RS19980 [WP_003888941_1] or ilvD [WP_003889704_1].

Genes: DYB71_RS04260, DYB71_RS12645, ilvN, DYB71_RS10165, DYB71_RS04545, DYB71_RS17890, ilvD, DYB71_RS19980, mmsB, WP_061482555.1, DYB71_RS16305, DYB71_RS10245, leuC, leuD, leuA, WP_003889212.1, DYB71_RS12180, ilvA

Subsystem: Valine, leucine, and isoleucine metabolism